KBase model GCF_000317085.1: Glutathione metabolism
Organism: Pseudanabaenococcus habilitatus PCC 7502
4 reactions and 5 genes.
The model file names no subsystems; reactions are grouped by the subsystem or pathway that their identifiers have in BiGG, VMH, KEGG or MetaCyc, so a group may be only a fragment of its pathway.

1. L-cysteinylglycine dipeptidase, EC 3.4.11.1, 3.4.11.2, 3.4.11.23
   H2O + Cys-Gly <=> Glycine + L-Cysteine  (cytosol)
   Genes: SYN7502_RS14095 or SYN7502_RS01635 or SYN7502_RS04635 or SYN7502_RS04635

2. gamma-L-Glutamyl-L-cysteine:glycine ligase (ADP-forming), EC 6.3.2.3
   ATP + Glycine + gamma-Glutamylcysteine => ADP + Phosphate + GSH + H+  (cytosol)
   Genes: SYN7502_RS04440

3. Glutathione:hydrogen-peroxide oxidoreductase, EC 1.11.1.9
   H2O2 + 2 GSH => 2 H2O + Oxidized glutathione  (cytosol)
   Genes: SYN7502_RS11895

4. glutathione gamma-glutamylaminopeptidase, EC 2.3.2.2, 3.4.19.13
   L-Glutamate + Cys-Gly => H2O + GSH  (cytosol)